# One carbon pool by folate - Candidatus Planktophila vernalis
KEGG pathway pvn00670
Organism: Candidatus Planktophila vernalis (Prokaryotes > Bacteria > Actinomycetota > Planktophila)
Projected from a reference pathway through KEGG orthologs, so not all of it need apply to this organism.
Class: Metabolism > Metabolism of cofactors and vitamins

[C1-unit interconversion, prokaryotes (module M00140, complete in this genome)]
Step 1: Tetrahydrofolate <=> 5,10-Methylenetetrahydrofolate. 5,10-Methylenetetrahydrofolate + Glycine + H2O <=> Tetrahydrofolate + L-Serine (R00945, EC 2.1.2.1). Catalysed by glycine hydroxymethyltransferase: A7sIIA15_01610.
Step 2: 5,10-Methylenetetrahydrofolate <=> 5,10-Methenyltetrahydrofolate. 5,10-Methylenetetrahydrofolate + NADP+ <=> 5,10-Methenyltetrahydrofolate + NADPH (R01220, EC 1.5.1.5). Catalysed by methylenetetrahydrofolate dehydrogenase (NADP+) / methenyltetrahydrofolate cyclohydrolase: A7sIIA15_05830.
Step 3: 5,10-Methenyltetrahydrofolate <=> 10-Formyltetrahydrofolate. 5,10-Methenyltetrahydrofolate + H2O <=> 10-Formyltetrahydrofolate + H+ (R01655, EC 3.5.4.9). Catalysed by methylenetetrahydrofolate dehydrogenase (NADP+) / methenyltetrahydrofolate cyclohydrolase: A7sIIA15_05830.
Step 4: 10-Formyltetrahydrofolate <=> Tetrahydrofolate. Tetrahydrofolate + Formate + ATP <=> ADP + Orthophosphate + 10-Formyltetrahydrofolate (R00943, EC 6.3.4.3). Catalysed by formate--tetrahydrofolate ligase: A7sIIA15_04965.

[Betaine biosynthesis, choline => betaine (module M00555, complete in this genome)]
Step 1: Choline => Betaine aldehyde. Choline + Acceptor <=> Betaine aldehyde + Reduced acceptor (R01025, EC 1.1.99.1). Catalysed by choline dehydrogenase: A7sIIA15_04885.
Step 2: Betaine aldehyde => Betaine. Betaine aldehyde + NAD+ + H2O <=> Betaine + NADH + 2 H+ (R02565, EC 1.2.1.8). Catalysed by betaine-aldehyde dehydrogenase: A7sIIA15_02465, A7sIIA15_04905. Alternatively: Betaine aldehyde + NADP+ + H2O <=> Betaine + NADPH + 2 H+ (R02566, EC 1.2.1.8). Catalysed by betaine-aldehyde dehydrogenase: A7sIIA15_02465, A7sIIA15_04905.

[Methionine degradation (module M00035, partly present)]
Step 1: L-Methionine => S-Adenosyl-L-methionine. Orthophosphate + Diphosphate + S-Adenosyl-L-methionine <=> ATP + L-Methionine + H2O (R00177, EC 2.5.1.6). Catalysed by S-adenosylmethionine synthetase: A7sIIA15_03485.
Step 2: S-Adenosyl-L-methionine => S-Adenosyl-L-homocysteine. S-Adenosyl-L-methionine + DNA cytosine <=> S-Adenosyl-L-homocysteine + 5-Methylcytosine in DNA (R04858, EC 2.1.1.37). Catalysed by DNA (cytosine-5)-methyltransferase 1: A7sIIA15_04685.
Step 3: S-Adenosyl-L-homocysteine => L-Homocysteine. S-Adenosyl-L-homocysteine + H2O <=> Adenosine + L-Homocysteine (R00192, EC 3.13.2.1). Catalysed by adenosylhomocysteinase: A7sIIA15_05510.
Step 4: L-Serine + L-Homocysteine => L-Cystathionine. Reaction R01290. No gene is listed for this step.

[Further reactions]
- 5-Methyltetrahydrofolate <=> Tetrahydrofolate. 5-Methyltetrahydrofolate + L-Homocysteine <=> Tetrahydrofolate + L-Methionine (R00946, EC 2.1.1.13). Catalysed by 5-methyltetrahydrofolate--homocysteine methyltransferase: A7sIIA15_04935, A7sIIA15_05045.
- Tetrahydrofolate <=> 5,10-Methylenetetrahydrofolate. [Protein]-S8-aminomethyldihydrolipoyllysine + Tetrahydrofolate <=> Dihydrolipoylprotein + 5,10-Methylenetetrahydrofolate + Ammonia (R04125, EC 2.1.2.10). Catalysed by glycine cleavage system T protein (aminomethyltransferase): A7sIIA15_03110.
- 5,10-Methylenetetrahydrofolate <=> Tetrahydrofolate. 5,10-Methylenetetrahydrofolate + dUMP + NADPH + H+ <=> Tetrahydrofolate + dTMP + NADP+ (R06613, EC 2.1.1.148). Catalysed by thymidylate synthase (FAD): A7sIIA15_02590.
- 5,10-Methylenetetrahydrofolate => 5-Methyltetrahydrofolate. 5-Methyltetrahydrofolate + NAD+ <=> 5,10-Methylenetetrahydrofolate + NADH + H+ (R07168, EC 1.5.1.54). Catalysed by methylenetetrahydrofolate reductase (NADH): A7sIIA15_04930.
- 5,10-Methenyltetrahydrofolate => Folinic acid. Folinic acid <=> 5,10-Methenyltetrahydrofolate + H2O (R02300, EC 2.1.2.10). Catalysed by glycine cleavage system T protein (aminomethyltransferase): A7sIIA15_03110.
- Folinic acid => 5,10-Methenyltetrahydrofolate. ATP + Folinic acid + H+ <=> ADP + Orthophosphate + 5,10-Methenyltetrahydrofolate (R02301, EC 6.3.3.2). Catalysed by 5-formyltetrahydrofolate cyclo-ligase: A7sIIA15_06185.
- 5,10-Methenyltetrahydrofolate => Tetrahydrofolate. 5'-Phosphoribosylglycinamide + 5,10-Methenyltetrahydrofolate + H2O <=> 5'-Phosphoribosyl-N-formylglycinamide + Tetrahydrofolate (R04326, EC 2.1.2.2). Catalysed by phosphoribosylglycinamide formyltransferase 1: A7sIIA15_05840.
- 10-Formyltetrahydrofolate <=> Tetrahydrofolate. 10-Formyltetrahydrofolate + 5'-Phosphoribosylglycinamide <=> Tetrahydrofolate + 5'-Phosphoribosyl-N-formylglycinamide (R04325, EC 2.1.2.2). Catalysed by phosphoribosylglycinamide formyltransferase 1: A7sIIA15_05840.
- 10-Formyltetrahydrofolate <=> Tetrahydrofolate. 10-Formyltetrahydrofolate + 1-(5'-Phosphoribosyl)-5-amino-4-imidazolecarboxamide <=> Tetrahydrofolate + 1-(5'-Phosphoribosyl)-5-formamido-4-imidazolecarboxamide (R04560, EC 2.1.2.3). Catalysed by phosphoribosylaminoimidazolecarboxamide formyltransferase / IMP cyclohydrolase: A7sIIA15_05835.

[Other genes on the map]
- A7sIIA15_03685: glycine dehydrogenase [K00281; EC 1.4.4.2]
- A7sIIA15_03100: dihydrolipoamide dehydrogenase [K00382; EC 1.8.1.4]
- A7sIIA15_03710: glycine cleavage system H protein [K02437]

[Modules complete in this genome]
- C1-unit interconversion, prokaryotes (M00140)
- Betaine biosynthesis, choline => betaine (M00555)
- Glycine cleavage system (M00621)
